Organism: Quercus lobata
Source: MapMan bin assignment (PLAZA 5.0)

Genes assigned to this bin (2):
- LOC115993725 (uncharacterized LOC115993725)
- LOC115978031 (mucin-7-like)

MapMan bin: External stimuli response > damage > elicitor peptide precursor (proPEP)
Identifier: 26.8.1
Parent bin: External stimuli response > damage
